# Amino acid metabolism > biosynthesis > aspartate family > aspartate-derived amino acids > isoleucine > ketol-acid reductoisomerase

Organism: Miscanthus sinensis
Source: MapMan bin assignment (PLAZA 5.0)

Genes assigned to this bin (4):
- Misin05G231900
- Misin06G204700
- Misin16G242200
- Misin17G249700

Identifier: 4.1.2.2.8.4
Parent bin: Amino acid metabolism > biosynthesis > aspartate family > aspartate-derived amino acids > isoleucine
